Organism: Aegilops tauschii
Source: MapMan bin assignment (PLAZA 5.0)

Genes assigned to this bin (1):
- AET1Gv20804000

MapMan bin: Cell wall organisation > hemicellulose > arabinogalactan > biosynthesis > beta-1,3-arabinofuranosyltransferase (RAY)
Identifier: 21.2.5.1.4
Parent bin: Cell wall organisation > hemicellulose > arabinogalactan > biosynthesis
